RNA biosynthesis > RNA polymerase II-dependent transcription > transcription co-activation > MEDIATOR complex > tail module > component MED5/MED24/MED33
Beta vulgaris subsp. vulgaris, MapMan bin assignment (MapMan store resource 534)

Identifier: 15.3.4.4.3.3
Parent bin: RNA biosynthesis > RNA polymerase II-dependent transcription > transcription co-activation > MEDIATOR complex > tail module

Genes assigned to this bin (2):
- bv5_124130_mofi
- bv7_162850_xszu
